DTTP biosynthesis in Aeromicrobium endophyticum

Class: Pyrimidine metabolism. Proteins placed by automatic annotation (unreviewed entries).

Member: thymidylate synthase (EC 2.1.1.45). Genes: thyA (DX116_11525, A0A371P1K7)
  dUMP + (6R)-5,10-methylene-5,6,7,8-tetrahydrofolate = 7,8-dihydrofolate + dTMP [RHEA:12104]
